One CAZy family.
Activities in Family: Created from reading Schallus et al (2008) Mol Biol Cell. 19:3404-3414 [PMID: 18524852] and finding related domains attached to various glycosidases.

The entry described above is Carbohydrate-Binding Module family CBM57.